Selenocysteinyl-tRNA(Sec) biosynthesis in Actibacterium lipolyticum

Class: Aminoacyl-tRNA biosynthesis. Proteins placed by automatic annotation (unreviewed entries).

Sub-pathway: L-seryl-tRNA(Sec) from L-serine and tRNA(Sec)
Step 1 of 1: serine--tRNA ligase (EC 6.1.1.11). Genes: serS (COL8621_01930, A0A238KJL4)
  tRNA(Sec) + L-serine + ATP = L-seryl-tRNA(Sec) + AMP + diphosphate + H(+) [RHEA:42580]
  tRNA(Ser) + L-serine + ATP = L-seryl-tRNA(Ser) + AMP + diphosphate + H(+) [RHEA:12292]
